Malonyl-CoA biosynthesis in Paenirhizobium selenitireducens ATCC BAA-1503

Class: Lipid metabolism. Proteins placed by automatic annotation (unreviewed entries).

Sub-pathway: malonyl-CoA from acetyl-CoA
Step 1 of 1: biotin carboxylase (EC 6.3.4.14). Genes: RHIZ70_580 (A0A376AAQ5), RHIZ70_1242 (A0A376ACQ1)
  N(6)-biotinyl-L-lysyl-[protein] + hydrogencarbonate + ATP = N(6)-carboxybiotinyl-L-lysyl-[protein] + ADP + phosphate + H(+) [RHEA:13501]
Step 1 of 1: acetyl-CoA carboxytransferase (EC 2.1.3.15). Genes: accA (RHIZ70_3465, A0A376AJC1), accD (RHIZ70_4489, A0A376ALT7)
  N(6)-carboxybiotinyl-L-lysyl-[protein] + acetyl-CoA = N(6)-biotinyl-L-lysyl-[protein] + malonyl-CoA [RHEA:54728]
